One subsystem of Path2Models BMID000000140482, a genome-scale metabolic model of Rickettsia slovaca (strain 13-B): 19 reactions and 14 genes.
The model assigns no subsystems; reactions are grouped by the KEGG pathway of their KEGG reaction, so a group may be only a fragment of its pathway. Arrows are two-way because the pipeline did not curate directions.

- H(+) + 2-methoxy-6-(all-trans-octaprenyl)phenol + S-adenosyl-L-homocysteine <=> S-adenosyl-L-methionine + 3-(all-trans-octaprenyl)benzene-1,2-diol in the intracellular. S-adenosyl-L-methionine:3-(all-trans-octaprenyl)benzene-1,2-diol 2-O-methyltransferase (EC 2.1.1.222, 2.1.1.64), encoded by ubiG or MetaCyc_GJCO_944_MONOMER.
- 3-(all-trans-octaprenyl)benzene-1,2-diol + H2O + NADP(+) <=> H(+) + 2-octaprenylphenol + dioxygen + NADPH in the intracellular. R04987 (EC 1.14.13.-), encoded by ubiB or MetaCyc_GJCO_1020_MONOMER.
- H(+) + 4-hydroxy-3-octaprenylbenzoate <=> CO(2) + 2-octaprenylphenol in the intracellular. 3-octaprenyl-4-hydroxybenzoate carboxy-lyase (EC 4.1.1.-), encoded by RSL_RS06500 or RSL_RS04125 or MetaCyc_GJCO_791_MONOMER or MetaCyc_GJCO_1222_MONOMER.
- H(+) + 4-Hydroxy-3-polyprenylbenzoate <=> CO(2) + 2-Polyprenylphenol in the intracellular. 4-hydroxy-3-polyprenylbenzoate carboxy-lyase (EC 4.1.1.-), encoded by RSL_RS06500 or RSL_RS04125.
- H2O + NADP(+) + 2-Polyprenyl-6-hydroxyphenol <=> H(+) + dioxygen + 2-Polyprenylphenol + NADPH in the intracellular. 2-polyprenylphenol,NADPH:oxygen oxidoreductase (6-hydroxylating), encoded by ubiB.
- H2O + NADP(+) + 2-Polyprenyl-3-methyl-5-hydroxy-6-methoxy-1,4-benzoquinone <=> H(+) + dioxygen + NADPH + 2-Polyprenyl-3-methyl-6-methoxy-1,4-benzoquinone in the intracellular. R08775 (EC 1.14.13.-), encoded by RSL_RS01275.
- S-adenosyl-L-homocysteine + 2-Polyprenyl-3-methyl-6-methoxy-1,4-benzoquinone <=> S-adenosyl-L-methionine + 2-Polyprenyl-6-methoxy-1,4-benzoquinone in the intracellular. R08774 (EC 2.1.1.201), encoded by ubiE.
- H2O + 2-Polyprenyl-6-methoxy-1,4-benzoquinone <=> dioxygen + 2-Polyprenyl-6-methoxyphenol in the intracellular. R08773 (EC 1.14.13.-), encoded by ubiH.
- H(+) + S-adenosyl-L-homocysteine + 2-Polyprenyl-6-methoxyphenol <=> S-adenosyl-L-methionine + 2-Polyprenyl-6-hydroxyphenol in the intracellular. S-adenosyl-L-methionine:3-polyprenylcatechol 1-O-methyltransferase (EC 2.1.1.222), encoded by ubiG.
- S-adenosyl-L-homocysteine + Ubiquinone <=> S-adenosyl-L-methionine + 2-Polyprenyl-3-methyl-5-hydroxy-6-methoxy-1,4-benzoquinone in the intracellular. R08781 (EC 2.1.1.114, 2.1.1.64), encoded by ubiG.
- H(+) + S-adenosyl-L-homocysteine + Ubiquinone-8 <=> S-adenosyl-L-methionine + 5-hydroxy-6-methoxy-3-methyl-2-octaprenyl-1,4-benzoquinone in the intracellular. R05614 (EC 2.1.1.64), encoded by ubiG.
- H(+) + Phylloquinone + S-adenosyl-L-homocysteine <=> S-adenosyl-L-methionine + demethylphylloquinone in the intracellular. R06859 (EC 2.1.1.163), encoded by ubiE.
- H(+) + S-adenosyl-L-homocysteine + Menaquinone <=> S-adenosyl-L-methionine + 2-Demethylmenaquinone in the intracellular. S-adenosyl-L-methione:demethylmenaquinone methyltransferase (EC 2.1.1.163), encoded by ubiE.
- H(+) + S-adenosyl-L-homocysteine + 2-Octaprenyl-3-methyl-6-methoxy-1,4-benzoquinone <=> S-adenosyl-L-methionine + 6-methoxy-2-octaprenyl-1,4-benzoquinone in the intracellular. methyltransferase (EC 2.1.1.163, 2.1.1.201), encoded by ubiE.
- 2-methoxy-6-(all-trans-octaprenyl)phenol + dioxygen + NADPH <=> 6-methoxy-2-octaprenyl-1,4-benzoquinone + H2O + NADP(+) in the intracellular. R04989 (EC 1.14.13.-), encoded by ubiH.
- H(+) + H2O + NADP(+) + 2-Hexaprenyl-3-methyl-5-hydroxy-6-methoxy-1,4-benzoquinone <=> H(+) + dioxygen + NADPH + 2-Hexaprenyl-3-methyl-6-methoxy-1,4-benzoquinone in the intracellular. R04984 (EC 1.14.13.-), encoded by RSL_RS01275.
- 2-oxoglutarate + L-tyrosine zwitterion <=> 3-(4-hydroxyphenyl)pyruvate + L-glutamate in the intracellular. L-tyrosine:2-oxoglutarate aminotransferase (EC 2.6.1.1, 2.6.1.5, 2.6.1.57, 2.6.1.9), encoded by RSL_RS00650.
- H(+) + diphosphate(3-) + 4-Hydroxy-3-polyprenylbenzoate <=> 4-hydroxybenzoate + all-trans-Polyprenyl diphosphate in the intracellular. Polyisopentenylpyrolinate:4-hydroxybenzoate nonaprenyltransferase (EC 2.5.1.-, 2.5.1.39), encoded by ubiA.
- 4-hydroxybenzoate + all-trans-Octaprenyl diphosphate <=> diphosphate(3-) + 4-hydroxy-3-octaprenylbenzoate in the intracellular. all-trans-octaprenyl-diphosphate:4-hydroxybenzoate 3-octaprenyltransferase (EC 2.5.1.-, 2.5.1.39), encoded by ubiA or MetaCyc_GJCO_1032_MONOMER.

Subsystem: Ubiquinone and other terpenoid-quinone biosynthesis